UMP biosynthesis via de novo pathway in Trinickia caryophylli

Class: Pyrimidine metabolism. Proteins placed by automatic annotation (unreviewed entries).

Sub-pathway: (S)-dihydroorotate from bicarbonate
Step 1 of 3: carbamoyl-phosphate synthase (glutamine-hydrolyzing) (EC 6.3.5.5); glutaminase (EC 3.5.1.2). Genes: carA (SAMN06295900_101609, A0A1X7CMA6)
  hydrogencarbonate + L-glutamine + 2 ATP + H2O = carbamoyl phosphate + L-glutamate + 2 ADP + phosphate + 2 H(+) [RHEA:18633]
  L-glutamine + H2O = L-glutamate + NH4(+) [RHEA:15889]
Step 1 of 3: carbamoyl-phosphate synthase (glutamine-hydrolyzing) (EC 6.3.5.5); carbamoyl-phosphate synthase (ammonia) (EC 6.3.4.16). Genes: carB (SAMN06295900_101610, A0A1X7CN82)
  hydrogencarbonate + L-glutamine + 2 ATP + H2O = carbamoyl phosphate + L-glutamate + 2 ADP + phosphate + 2 H(+) [RHEA:18633]
  hydrogencarbonate + NH4(+) + 2 ATP = carbamoyl phosphate + 2 ADP + phosphate + 2 H(+) [RHEA:18029]
Step 2 of 3: aspartate carbamoyltransferase (EC 2.1.3.2). Genes: pyrB (SAMN06295900_101393, A0A1X7CI27), SAMN06295900_105117 (A0A1X7EB59)
  carbamoyl phosphate + L-aspartate = N-carbamoyl-L-aspartate + phosphate + H(+) [RHEA:20013]
Step 3 of 3: dihydroorotase (EC 3.5.2.3). Genes: pyrC (SAMN06295900_101116, A0A1X7CBE3)
  (S)-dihydroorotate + H2O = N-carbamoyl-L-aspartate + H(+) [RHEA:24296]

Sub-pathway: orotate from (S)-dihydroorotate (quinone route)
Step 1 of 1: dihydroorotate dehydrogenase (quinone) (EC 1.3.5.2). Genes: pyrD (SAMN06295900_11220, A0A1X7FW21)
  (S)-dihydroorotate + a quinone = orotate + a quinol [RHEA:30187]

Sub-pathway: UMP from orotate
Step 1 of 2: orotate phosphoribosyltransferase (EC 2.4.2.10). Genes: pyrE (SAMN06295900_109158, A0A1X7FM02)
  orotidine 5'-phosphate + diphosphate = orotate + 5-phospho-alpha-D-ribose 1-diphosphate [RHEA:10380]
Step 2 of 2: orotidine-5'-phosphate decarboxylase (EC 4.1.1.23). Genes: pyrF (SAMN06295900_10179, A0A1X7CAZ8)
  orotidine 5'-phosphate + H(+) = UMP + CO2 [RHEA:11596]

Not placed at a step:
Other members. Genes: SAMN06295900_10975 (A0A1X7FIW0)
